Pyrimidine salvage in Pyrobaculum aerophilum IM2

Genome GCF_000007225.1 (Crenarchaeota); 6 of 11 orthologous groups present.

- Cdd, Cytidine deaminase (COG0295; EC 3.5.4.5): PAE_RS02515 (WP_011007503.1, 127 aa)
- SsnA, Cytosine deaminase (COG0402; EC 3.5.4.1): PAE_RS00970 (WP_011007176.1, 351 aa)
- Upp, Uracil phosphoribosyltransferase (COG0035; EC 2.4.2.9): PAE_RS05210 (WP_011008063.1, 211 aa)
- NrdA, Ribonucleotide reductase alpha subunit (COG0209; EC 1.17.4.1): PAE_RS10735 (WP_011009180.1, 849 aa)
- Tdk, Thymidine kinase (COG1435; EC 2.7.1.21): PAE_RS08195 (WP_011008671.1, 185 aa)
- Udp, Uridine phosphorylase (COG2820; EC 2.4.2.3): PAE_RS04805 (WP_011007979.1, 221 aa), PAE_RS10565 (WP_011009147.1, 261 aa)
Not found in this genome: PyrR (COG2065), Udk (COG0572), DeoA (COG0213), NrdB (COG0208), URH1 (COG1957)
